S-adenosylmethioninamine biosynthesis in Peribacillus simplex

Class: Amine and polyamine biosynthesis. Proteins placed by automatic annotation (unreviewed entries).

Sub-pathway: S-adenosylmethioninamine from S-adenosyl-L-methionine
Step 1 of 1: adenosylmethionine decarboxylase (EC 4.1.1.50). Genes: speH (AS888_06235, A0A109MYI5), speD (AS888_22345, A0A120GP54)
  S-adenosyl-L-methionine + H(+) = S-adenosyl 3-(methylsulfanyl)propylamine + CO2 [RHEA:15981]
